Organism: Gallionella capsiferriformans ES-2, genome GCF_000145255.1 (Betaproteobacteria); 9 of 9 orthologous groups of one pathway present.

- LpxA, Acyl-[acyl carrier protein]--UDP-N-acetylglucosamine O-acyltransferase (COG1043; EC 2.3.1.129): GALF_RS08905 (WP_013293730.1, 258 aa)
- LpxC, UDP-3-O-acyl-N-acetylglucosamine deacetylase (COG0774; EC 3.5.1.108): GALF_RS01740 (WP_041938178.1, 301 aa)
- LpxD, UDP-3-O-[3-hydroxymyristoyl] glucosamine N-acyltransferase (COG1044; EC 2.3.1.191): GALF_RS08915 (WP_013293732.1, 349 aa)
- LpxB, Lipid A disaccharide synthetase (COG0763; EC 2.4.1.182): GALF_RS08900 (WP_013293729.1, 384 aa)
- LpxK, Tetraacyldisaccharide-1-P 4'-kinase (Lipid A 4'-kinase) (COG1663; EC 2.7.1.130): GALF_RS03345 (WP_013292642.1, 326 aa)
- KdsA, 3-deoxy-D-manno-octulosonic acid (KDO) 8-phosphate synthase (COG2877; EC 2.5.1.55): GALF_RS10980 (WP_013294134.1, 283 aa)
- KdsB, CMP-2-keto-3-deoxyoctulosonic acid synthetase (COG1212; EC 2.7.7.38): GALF_RS03335 (WP_013292640.1, 257 aa)
- KdtA, 3-deoxy-D-manno-octulosonic-acid transferase (COG1519; EC 2.4.99.12;EC 2.4.99.13): GALF_RS14025 (WP_013294706.1, 417 aa)
- LpxP, Palmitoleoyl-ACP: Kdo2-lipid-IV acyltransferase (COG1560; EC 2.3.1.242): GALF_RS13165 (WP_013294556.1, 288 aa), GALF_RS13170 (WP_013294557.1, 288 aa)

Pathway or system: Lipid A biosynthesis.
